L-phenylalanine degradation in Syncephalastrum racemosum

Class: Amino-acid degradation. Proteins placed by automatic annotation (unreviewed entries).

Sub-pathway: acetoacetate and fumarate from L-phenylalanine
Step 2 of 6: tyrosine transaminase (EC 2.6.1.5); aromatic-amino-acid transaminase (EC 2.6.1.57). Genes: BCR43DRAFT_437304 (A0A1X2HG85)
  L-tyrosine + 2-oxoglutarate = 3-(4-hydroxyphenyl)pyruvate + L-glutamate [RHEA:15093]
Step 6 of 6: fumarylacetoacetase (EC 3.7.1.2). Genes: BCR43DRAFT_474534 (A0A1X2HD21)
  4-fumarylacetoacetate + H2O = acetoacetate + fumarate + H(+) [RHEA:10244]

Not placed at a step:
Other members. Genes: BCR43DRAFT_464942 (A0A1X2GYZ3), BCR43DRAFT_530583 (A0A1X2HER4), BCR43DRAFT_481653 (A0A1X2HTS0)
